Organism: Arabidopsis thaliana
Source: MapMan bin assignment (PLAZA 5.0)

Flavoprotein component SDH1 (2):
SDH1-1, SDH1-2

Iron-sulphur component SDH2 (3):
SDH2-1, SDH2-2, SDH2-3

Membrane-anchor component SDH3 (2):
SDH3-1, SDH3-2

Membrane-anchor component SDH4 (1):
- SDH4 (succinate dehydrogenase subunit 4)

Component SDH5 (1):
- SDH5 (succinate dehydrogenase 5)

Component SDH6 (1):
- SDH6 (succinate dehydrogenase subunit)

Component SDH7 (1):
- SDH7 (succinate dehydrogenase subunit)

Component SDH8 (1):
SDH8

MapMan bin: Cellular respiration > tricarboxylic acid cycle > succinate dehydrogenase complex > components
Identifier: 2.3.6.1
Parent bin: Cellular respiration > tricarboxylic acid cycle > succinate dehydrogenase complex
Child terms with annotated genes: Cellular respiration > tricarboxylic acid cycle > succinate dehydrogenase complex > components > flavoprotein component SDH1 (2); Cellular respiration > tricarboxylic acid cycle > succinate dehydrogenase complex > components > iron-sulphur component SDH2 (3); Cellular respiration > tricarboxylic acid cycle > succinate dehydrogenase complex > components > membrane-anchor component SDH3 (2); Cellular respiration > tricarboxylic acid cycle > succinate dehydrogenase complex > components > membrane-anchor component SDH4 (1); Cellular respiration > tricarboxylic acid cycle > succinate dehydrogenase complex > components > component SDH5 (1); Cellular respiration > tricarboxylic acid cycle > succinate dehydrogenase complex > components > component SDH6 (1); Cellular respiration > tricarboxylic acid cycle > succinate dehydrogenase complex > components > component SDH7 (1); Cellular respiration > tricarboxylic acid cycle > succinate dehydrogenase complex > components > component SDH8 (1)
